Pathway: Nonribosomal peptide structures - Pectobacterium quasiaquaticum
KEGG pathway pqu01054
Organism: Pectobacterium quasiaquaticum (Prokaryotes > Bacteria > Enterobacteria > Pectobacterium)
Derived from the reference map by orthology, which does not show that the pathway is active here.
Class: Metabolism > Metabolism of terpenoids and polyketides

Genes:
- IG609_013300: aspartate/glutamate racemase family protein [K01779; EC 5.1.1.13]

Compounds on the reference map, across all species:
L-Serine; Viomycin; Bleomycin B2; Microcystin LR; Gramicidin S; Pristinamycin IA; Mycosubtilin; Tyrocidine; Fengycin; Surfactin; Lichenysin D; Iturin A; Bacillomycin D; Syringomycin; Bacitracin A; Aminomalonyl-[acp]; Colibactin
